Organism: Desulfitobacterium hafniense Y51, genome GCF_000010045.1 (Clostridia); 9 of 16 orthologous groups of one pathway present.

- RpoA, DNA-directed RNA polymerase, alpha subunit/40 kD subunit (COG0202): DSY_RS02715 (WP_005810110.1, 315 aa)
- RpoB, DNA-directed RNA polymerase, beta subunit/140 kD subunit (COG0085): DSY_RS02540 (WP_041272205.1, 1115 aa)
- RpoC, DNA-directed RNA polymerase, beta' subunit/160 kD subunit (COG0086): DSY_RS02545 (WP_041272206.1, 1155 aa)
- RpoD, DNA-directed RNA polymerase, sigma subunit (sigma70/sigma32) (COG0568): DSY_RS16280 (WP_005816337.1, 392 aa)
- RpoE, DNA-directed RNA polymerase specialized sigma subunit, sigma24 family (COG1595): DSY_RS00910 (WP_005814921.1, 200 aa), DSY_RS01070 (WP_015942594.1, 79 aa), DSY_RS02470 (WP_015942746.1, 217 aa), DSY_RS03285 (WP_005809864.1, 163 aa), DSY_RS04050 (WP_011459288.1, 182 aa), DSY_RS04580 (WP_041272272.1, 170 aa), DSY_RS04840 (WP_011459411.1, 173 aa), DSY_RS05535 (WP_011459480.1, 190 aa), DSY_RS06200 (WP_005814412.1, 185 aa), DSY_RS06305 (WP_005814454.1, 171 aa), DSY_RS07125 (WP_005816820.1, 168 aa), DSY_RS08195 (WP_011459747.1, 181 aa), DSY_RS08865 (WP_005811754.1, 206 aa), DSY_RS08995 (WP_005816082.1, 169 aa), DSY_RS09210 (WP_005816021.1, 162 aa), DSY_RS10590 (WP_005812831.1, 174 aa), DSY_RS11495 (WP_015944541.1, 188 aa), DSY_RS11740 (WP_011460145.1, 175 aa), DSY_RS12530 (WP_005810987.1, 420 aa), DSY_RS13120 (WP_011460341.1, 174 aa), DSY_RS14185 (WP_011460488.1, 189 aa), DSY_RS14235 (WP_011460496.1, 185 aa), DSY_RS14945 (WP_005810593.1, 152 aa), DSY_RS22425 (WP_011461691.1, 163 aa), DSY_RS22465 (WP_005813613.1, 173 aa), DSY_RS22470 (WP_011461696.1, 169 aa), DSY_RS23465 (WP_035249319.1, 176 aa), DSY_RS23470 (WP_011461816.1, 189 aa)
- RpoE, DNA-directed RNA polymerase, delta subunit (COG3343): DSY_RS26260 (WP_242661996.1, 147 aa)
- RpoN, DNA-directed RNA polymerase specialized sigma subunit, sigma54 homolog (COG1508): DSY_RS25750 (WP_011462176.1, 467 aa)
- RpoZ, DNA-directed RNA polymerase, subunit K/omega (COG1758): DSY_RS14615 (WP_005811864.1, 68 aa)
- FliA, DNA-directed RNA polymerase specialized sigma subunit (COG1191): DSY_RS00080 (WP_041272157.1, 139 aa), DSY_RS04495 (WP_041272269.1, 240 aa), DSY_RS15855 (WP_011460743.1, 248 aa), DSY_RS23990 (WP_041272671.1, 233 aa), DSY_RS25945 (WP_005815544.1, 237 aa)
Not found in this genome: RpoEps (COG5503), RpoF (COG1460), RPB5 (COG2012), RPB7 (COG1095), RPB9 (COG1594), RPB11 (COG1761), RPC10 (COG1996)

Pathway or system: RNA polymerase.
